A KEGG organism pathway
Organism: Methanohalobium evestigatum (Prokaryotes > Archaea > Methanobacteriota > Methanohalobium)
Projected from a reference pathway through KEGG orthologs, so not all of it need apply to this organism.

Reactions:
* L-Aspartate => 4-Phospho-L-aspartate. ATP + L-Aspartate <=> ADP + 4-Phospho-L-aspartate (R00480, EC 2.7.2.4). Catalysed by aspartate kinase: Metev_2027.
* Sulfate => Adenylyl sulfate. ATP + Sulfate <=> Diphosphate + Adenylyl sulfate (R00529, EC 2.7.7.4). Catalysed by sulfate adenylyltransferase: Metev_0880.
* Pyruvate + L-Aspartate 4-semialdehyde => (2S,4S)-4-Hydroxy-2,3,4,5-tetrahydrodipicolinate. L-Aspartate 4-semialdehyde + Pyruvate <=> (2S,4S)-4-Hydroxy-2,3,4,5-tetrahydrodipicolinate + H2O (R10147, EC 4.3.3.7). Catalysed by 4-hydroxy-tetrahydrodipicolinate synthase: Metev_1682.
* (2S,4S)-4-Hydroxy-2,3,4,5-tetrahydrodipicolinate => 2,3,4,5-Tetrahydrodipicolinate. 2,3,4,5-Tetrahydrodipicolinate + NAD+ + H2O <=> (2S,4S)-4-Hydroxy-2,3,4,5-tetrahydrodipicolinate + NADH + H+ (R04198, EC 1.17.1.8). Catalysed by 4-hydroxy-tetrahydrodipicolinate reductase: Metev_1681.
* (2S,4S)-4-Hydroxy-2,3,4,5-tetrahydrodipicolinate => 2,3,4,5-Tetrahydrodipicolinate. 2,3,4,5-Tetrahydrodipicolinate + NADP+ + H2O <=> (2S,4S)-4-Hydroxy-2,3,4,5-tetrahydrodipicolinate + NADPH + H+ (R04199, EC 1.17.1.8). Catalysed by 4-hydroxy-tetrahydrodipicolinate reductase: Metev_1681.

Other genes on the map:
* Metev_2211: aspartate-semialdehyde dehydrogenase [K00133; EC 1.2.1.11]

Name of this pathway: Monobactam biosynthesis - Methanohalobium evestigatum
KEGG pathway mev00261
Class: Metabolism > Biosynthesis of other secondary metabolites

Monobactams are beta-lactam antibiotics containing a monocyclic beta-lactam nucleus, which is structurally different from penicillin and cephalosporin core structures with another fused ring. This diagram shows biosynthesis of nocardicin A, a naturally occurring monobactam, via the pentapeptide formed by condensation of L-4-hydroxyphenylglycine (L-pHPG), L-arginine and L-serine. Other naturally occurring monobactams are also shown but the biosynthetic pathway is not yet fully characterized. Sulfazecin and other 3-aminomonobactamic acid derivatives are derived from serine or threonine, and tabtoxinine-beta-lactam is a phytotoxin. Aztreonam, a synthetic monobactam originally isolated as SQ 26,180 from Chromobacterium violaceum, is the first clinically used monobactam.
